Pentose and glucuronate interconversions - Brasilonema sennae
KEGG pathway bsen00040
Organism: Brasilonema sennae (Prokaryotes > Bacteria > Cyanobacteriota > Brasilonema)
The steps and any description are KEGG's general ones. This genome's genes are matched to them by orthology.
Only part of this genome's gene assignments is listed here.
Class: Metabolism > Carbohydrate metabolism

Reactions:
- D-Xylulose <=> D-Xylulose 5-phosphate. ATP + D-Xylulose <=> ADP + D-Xylulose 5-phosphate (R01639, EC 2.7.1.17). Catalysed by xylulokinase: xylB (DP114_10630).
- D-Ribulose 5-phosphate <=> D-Xylulose 5-phosphate (R01529, EC 5.1.3.1). Catalysed by ribulose-phosphate 3-epimerase: DP114_07255.
